One carbon pool by folate - Desulfoscipio sp. L
KEGG pathway desl00670
Organism: Desulfoscipio sp. L (Prokaryotes > Bacteria > Clostridia > Desulfoscipio)
The steps and any description are KEGG's general ones. This genome's genes are matched to them by orthology.
Only part of this genome's gene assignments is listed here.
Class: Metabolism > Metabolism of cofactors and vitamins

Reactions
- L-Methionine => S-Adenosyl-L-methionine. Orthophosphate + Diphosphate + S-Adenosyl-L-methionine <=> ATP + L-Methionine + H2O (R00177, EC 2.5.1.6). Catalysed by S-adenosylmethionine synthetase: metK (ABDB91_18580).
